Pyruvate fermentation to lactate in Anoxybacillus ayderensis

Class: Fermentation. Proteins placed by automatic annotation (unreviewed entries).

Sub-pathway: (S)-lactate from pyruvate
Step 1 of 1: L-lactate dehydrogenase (EC 1.1.1.27). Genes: ldh (JV16_00729, A0A0D0H288)
  (S)-lactate + NAD(+) = pyruvate + NADH + H(+) [RHEA:23444]
